A KEGG organism pathway
Organism: Leguminivora glycinivorella (soybean pod borer) (Eukaryotes > Animals > Insects > Lepidoptera)
The steps and any description are KEGG's general ones. This genome's genes are matched to them by orthology.

Reaction sequence 1
(1) L-Glutamate => 4-Aminobutanoate. L-Glutamate <=> 4-Aminobutanoate + CO2 (R00261, EC 4.1.1.15). Catalysed by glutamate decarboxylase: Gad1 (125238880).
(2) 4-Aminobutanoate <=> Succinate semialdehyde. 4-Aminobutanoate + 2-Oxoglutarate <=> Succinate semialdehyde + L-Glutamate (R01648, EC 2.6.1.19). Catalysed by 4-aminobutyrate aminotransferase / (S)-3-amino-2-methylpropionate transaminase: 125227797, 125227798.
(3) Succinate semialdehyde => Succinate. Succinate semialdehyde + NAD+ + H2O <=> Succinate + NADH + H+ (R00713, EC 1.2.1.24). Catalysed by succinate-semialdehyde dehydrogenase: Ssadh (125229710).

Reaction sequence 2 (genes listed for only part of it)
(1) Acetyl-CoA <=> Acetoacetyl-CoA. 2 Acetyl-CoA <=> CoA + Acetoacetyl-CoA (R00238, EC 2.3.1.9). Catalysed by acetyl-CoA C-acetyltransferase: 125229736, Acat1 (125229750).
(2) Acetoacetyl-CoA + Acetyl-CoA => (S)-3-Hydroxy-3-methylglutaryl-CoA. (S)-3-Hydroxy-3-methylglutaryl-CoA + CoA <=> Acetyl-CoA + H2O + Acetoacetyl-CoA (R01978, EC 2.3.3.10). Catalysed by hydroxymethylglutaryl-CoA synthase: Hmg-s (125234487).
(3) (S)-3-Hydroxy-3-methylglutaryl-CoA => Acetoacetate + Acetyl-CoA. (S)-3-Hydroxy-3-methylglutaryl-CoA <=> Acetyl-CoA + Acetoacetate (R01360, EC 4.1.3.4). Catalysed by hydroxymethylglutaryl-CoA lyase: Hmgc (125225312).
(4) Acetoacetate <=> (R)-3-Hydroxybutanoate. (R)-3-Hydroxybutanoate + NAD+ <=> Acetoacetate + NADH + H+ (R01361, EC 1.1.1.30). Catalysed by 3-hydroxybutyrate dehydrogenase: 125229340, sro (125233325).
(5) From the product of step 3: Acetoacetate => Acetone. Reaction R01366. No gene is listed for this step.

Further reactions
  Acetoacetate <=> Acetoacetyl-CoA. Succinyl-CoA + Acetoacetate <=> Succinate + Acetoacetyl-CoA (R00410, EC 2.8.3.5). Catalysed by 3-oxoacid CoA-transferase: SCOT (125226595).
  Butanoyl-CoA => Crotonoyl-CoA. Butanoyl-CoA + FAD <=> FADH2 + Crotonoyl-CoA (R01175, EC 1.3.8.1). Catalysed by butyryl-CoA dehydrogenase: Arc42 (125236283).
  Crotonoyl-CoA <=> (S)-3-Hydroxybutanoyl-CoA. (S)-3-Hydroxybutanoyl-CoA <=> Crotonoyl-CoA + H2O (R03026, EC 4.2.1.17). Catalysed by enoyl-CoA hydratase: Echs1 (125233232); enoyl-CoA hydratase / long-chain 3-hydroxyacyl-CoA dehydrogenase: Mtpalpha (125227314).
  (S)-3-Hydroxybutanoyl-CoA <=> Acetoacetyl-CoA. (S)-3-Hydroxybutanoyl-CoA + NAD+ <=> Acetoacetyl-CoA + NADH + H+ (R01975, EC 1.1.1.35). Catalysed by 3-hydroxyacyl-CoA dehydrogenase: 3HCD (125231118), 125231119.
  2-Oxoglutarate => 2-Hydroxyglutarate. 2-Hydroxyglutarate + FAD <=> 2-Oxoglutarate + FADH2 (R03534, EC 1.1.99.2). Catalysed by 2-hydroxyglutarate dehydrogenase: L2HGDH (125230697).

Name of this pathway: Butanoate metabolism - Leguminivora glycinivorella (soybean pod borer)
KEGG pathway lgly00650
Class: Metabolism > Carbohydrate metabolism

Modules complete in this genome
  GABA (gamma-Aminobutyrate) shunt (M00027)
